Pathway: Prion disease - Sarcophilus harrisii (Tasmanian devil)
KEGG pathway shr05020
Organism: Sarcophilus harrisii (Tasmanian devil) (Eukaryotes > Animals > Mammals > other Metatheria)
Genes are placed on KEGG's reference pathway by orthology. The organism may not use every step.
Class: Human Diseases > Neurodegenerative disease

Prion diseases, also termed transmissible spongiform encephalopathies (TSEs), are a group of fatal neurodegenerative diseases that affect humans and a number of other animal species. The etiology of these diseases is thought to be associated with the conversion of a normal protein, PrPC, into an infectious, pathogenic form, PrPSc. The conversion is induced by prion infections (for example, variant Creutzfeldt-Jakob disease (vCJD), iatrogenic CJD, Kuru), mutations (familial CJD, Gerstmann-Straussler-Scheinker syndrome, fatal familial insomnia (FFI)) or unknown factors (sporadic CJD (sCJD)), and is thought to occur after PrPC has reached the plasma membrane or is re-internalized for degradation. The PrPSc form shows greater protease resistance than PrPC and accumulates in affected individuals, often in the form of extracellular plaques. Pathways that may lead to neuronal death comprise oxidative stress, regulated activation of complement, ubiquitin-proteasome and endosomal-lysosomal systems, synaptic alterations and dendritic atrophy, corticosteroid response, and endoplasmic reticulum stress. In addition, the conformational transition could lead to the lost of a beneficial activity of the natively folded protein, PrPC.

Interactions and regulation (reference wiring, genes placed by orthology):
* PRNP changes state to PRNP.
* PRNP binds NCAM1/NCAM2 and LAMC1.
* PRNP activates STIP1 and FYN.
* PRNP indirectly activates SOD1.
* STIP1 activates 3',5'-Cyclic AMP.
* 3',5'-Cyclic AMP activates PRKACA group (PRKACA, PRKACB, 100913731 [PKA], 100929360 [PKA]).
* PRNP binds HSPA5.
* Calcium cation activates PPP3CC group (PPP3CC, PPP3CB, PPP3CA, PPP3R1).
* PPP3CC group activates BAD by dephosphorylation.
* PRNP inhibits HSPA5.
* PRNP indirectly activates RYR1/RYR2/RYR3 and ITPR1/ITPR2/ITPR3.
* HSPA5 inhibits EIF2AK3.
* EIF2AK3 activates EIF2S1.
* EIF2S1 activates ATF4.
* ATF4 induces expression of DDIT3.
* 100913330 [CASP12]/100913862 [CASP12] activates CASP3/100922757 [CASP3].
* PRNP inhibits CACNA1B group (CACNA1B, CACNA1D, CACNA1F, CACNA1S, 100926503 [CACNA1C]).
* PRNP inhibits the complex of PSMA6 group (PSMA6, PSMA2, PSMA4, PSMA7, PSMA8, PSMA5, PSMA1, PSMA3, PSMB6, PSMB7, PSMB3, PSMB2, PSMB5, PSMB1, PSMB4) + PSMC2 group (PSMC2, PSMC1, PSMC4, PSMC6, PSMC3, PSMC5, PSMD2, PSMD1, PSMD3, PSMD9, PSMD11, PSMD6, PSMD7, PSMD13, PSMD4, PSMD14, PSMD8, ADRM1, SEM1).
* APAF1 activates CASP9.
* CASP9 activates CASP3/100922757 [CASP3].
* 100919671 [CYC]/111721251 [CYC] activates CASP9.
* PRNP changes state to PRNP.
* PRNP changes state to PRNP.
* PRNP indirectly activates NOTCH1.
* PRNP activates CAV1/CAV2/CAV3.
* CAV1/CAV2/CAV3 activates FYN.
* FYN activates PIK3CB group (PIK3CB, PIK3CA, PIK3CD, PIK3R1, PIK3R2, PIK3R3).
* PIK3CB group activates PRKCD.
* PRKCD activates the complex of CYBB + 100932491 [CYBA] + NCF1 + NCF2 + RAC1/RAC2 + NCF4.
* The complex of CYBB + 100932491 [CYBA] + NCF1 + NCF2 + RAC1/RAC2 + NCF4 activates MAPK1/MAPK3.
* The complex of CYBB + 100932491 [CYBA] + NCF1 + NCF2 + RAC1/RAC2 + NCF4 activates Hydrogen peroxide/Superoxide.
* MAPK1/MAPK3 activates CREB1 group (CREB1, ATF2, ATF4, CREB3L1, CREB3, CREB3L3, CREB3L4, CREB3L2, CREB5, ATF6B).
* CREB1 group induces expression of EGR1.
* PRNP activates GSK3B and CSNK2A2/CSNK2A1/CSNK2B.
* CSNK2A2/CSNK2A1/CSNK2B inhibits KIF5B group (KIF5B, KIF5C, KIF5A, KLC2, KLC1, KLC4, KLC3) by phosphorylation.
* GSK3B inhibits KIF5B group by phosphorylation.

Genes:
* PRNP (100927381): major prion protein [K05634]
* NCAM1 (100916101): neural cell adhesion molecule 1 isoform X1 [K06491]
* NCAM2 (116422336): neural cell adhesion molecule 2 [K06491]
* LAMC1 (100921255): laminin subunit gamma-1 [K05635]
* SOD1 (100920450): superoxide dismutase [Cu-Zn] [K04565; EC 1.15.1.1]
* STIP1 (100921374): stress-induced-phosphoprotein 1 [K09553]
* 100913731: cAMP-dependent protein kinase catalytic subunit alpha-like [K04345; EC 2.7.11.11]
* PRKACA (100915481): cAMP-dependent protein kinase catalytic subunit alpha [K04345; EC 2.7.11.11]
* 100929360: cAMP-dependent protein kinase catalytic subunit alpha [K04345; EC 2.7.11.11]
* PRKACB (100934183): cAMP-dependent protein kinase catalytic subunit beta isoform X2 [K04345; EC 2.7.11.11]
* FYN (100923088): tyrosine-protein kinase Fyn isoform X1 [K05703; EC 2.7.10.2]
* GRIN1 (100922600): glutamate receptor ionotropic, NMDA 1 isoform X3 [K05208]
* GRIN2A (100920008): glutamate receptor ionotropic, NMDA 2A isoform X1 [K05209]
* GRIN2B (100926323): glutamate receptor ionotropic, NMDA 2B [K05210]
* GRIN2C (100922827): glutamate receptor ionotropic, NMDA 2C isoform X1 [K05211]
* GRIN2D (111720153): LOW QUALITY PROTEIN: glutamate receptor ionotropic, NMDA 2D [K05212]
* GRIN3A (100923411): glutamate receptor ionotropic, NMDA 3A [K05213]
* GRIN3B (100931204): glutamate receptor ionotropic, NMDA 3B isoform X1 [K05214]
* CACNA1B (100933192): voltage-dependent N-type calcium channel subunit alpha-1B isoform X1 [K04849]
* 100926503: voltage-dependent L-type calcium channel subunit alpha-1C isoform X1 [K04850]
* CACNA1D (100919750): voltage-dependent L-type calcium channel subunit alpha-1D isoform X1 [K04851]
* CACNA1F (100927554): voltage-dependent L-type calcium channel subunit alpha-1F [K04853]
* CACNA1S (100917433): voltage-dependent L-type calcium channel subunit alpha-1S [K04857]
* HSPA5 (100923558): endoplasmic reticulum chaperone BiP [K09490; EC 5.6.1.10]
* EIF2AK3 (100915385): eukaryotic translation initiation factor 2-alpha kinase 3 isoform X1 [K08860; EC 2.7.11.1]
* EIF2S1 (100921025): eukaryotic translation initiation factor 2 subunit 1 [K03237]
* ATF4 (100913697): cyclic AMP-dependent transcription factor ATF-4 [K04374]
* DDIT3 (100931338): DNA damage-inducible transcript 3 protein [K04452]
* RYR1 (100916717): LOW QUALITY PROTEIN: ryanodine receptor 1 [K04961]
* RYR2 (100916914): ryanodine receptor 2 isoform X1 [K04962]
* RYR3 (100919981): ryanodine receptor 3 isoform X1 [K04963]
* ITPR1 (100918532): inositol 1,4,5-trisphosphate receptor type 1 isoform X7 [K04958]
* ITPR2 (100921270): inositol 1,4,5-trisphosphate receptor type 2 [K04959]
* ITPR3 (100916996): inositol 1,4,5-trisphosphate receptor type 3 isoform X2 [K04960]
* 100913330: caspase-12-like isoform X1 [K04741; EC 3.4.22.-]
* 100913862: caspase-4-like isoform X1 [K04741; EC 3.4.22.-]
* PPP3CC (100915297): serine/threonine-protein phosphatase 2B catalytic subunit gamma isoform isoform X2 [K04348; EC 3.1.3.16]
* PPP3CB (100917281): serine/threonine-protein phosphatase 2B catalytic subunit beta isoform isoform X1 [K04348; EC 3.1.3.16]
* PPP3CA (100918408): serine/threonine-protein phosphatase 2B catalytic subunit alpha isoform isoform X1 [K04348; EC 3.1.3.16]
* PPP3R1 (100918689): calcineurin subunit B type 1 isoform X2 [K06268]
* BAD (100923199): bcl2-associated agonist of cell death isoform X1 [K02158]
* VDAC1 (100927813): voltage-dependent anion-selective channel protein 1 [K05862]
* VDAC2 (100920408): voltage-dependent anion-selective channel protein 2 [K15040]
* VDAC3 (100923123): voltage-dependent anion-selective channel protein 3 isoform X2 [K15041]
* SLC25A4 (100920060): ADP/ATP translocase 1 [K05863]
* SLC25A31 (100929945): ADP/ATP translocase 4 [K05863]
* SLC25A6 (116422319): ADP/ATP translocase 3 [K05863]
* PPIF (100925120): peptidyl-prolyl cis-trans isomerase F, mitochondrial [K09565; EC 5.2.1.8]
* APAF1 (100932636): apoptotic protease-activating factor 1 isoform X1 [K02084]
* 100919671: cytochrome c 2 [K08738]
* 111721251: cytochrome c [K08738]
* CASP9 (100931481): caspase-9 [K04399; EC 3.4.22.62]
* CASP3 (100922500): caspase-3 [K02187; EC 3.4.22.56]
* 100922757: caspase-3-like [K02187; EC 3.4.22.56]
* MCU (100913360): calcium uniporter protein, mitochondrial [K20858]
* ND1 (13826446): NADH dehydrogenase subunit 1 [K03878; EC 7.1.1.2]
* ND2 (13826439): NADH dehydrogenase subunit 2 [K03879; EC 7.1.1.2]
* ND3 (13826438): NADH dehydrogenase subunit 3 [K03880; EC 7.1.1.2]
* ND4 (13826443): NADH dehydrogenase subunit 4 [K03881; EC 7.1.1.2]
* ND4L (13826441): NADH dehydrogenase subunit 4L [K03882; EC 7.1.1.2]
* ND5 (13826442): NADH dehydrogenase subunit 5 [K03883; EC 7.1.1.2]
* ND6 (13826444): NADH dehydrogenase subunit 6 [K03884; EC 7.1.1.2]
* NDUFV1 (100934645): NADH dehydrogenase [ubiquinone] flavoprotein 1, mitochondrial [K03942; EC 7.1.1.2]
* NDUFV2 (100928428): LOW QUALITY PROTEIN: NADH dehydrogenase [ubiquinone] flavoprotein 2, mitochondrial [K03943; EC 7.1.1.2]
* 100919401: LOW QUALITY PROTEIN: uncharacterized protein LOC100919401 [K03944]
* 100919666: uncharacterized protein LOC100919666 [K03944]
* NDUFA1 (100933088): NADH dehydrogenase [ubiquinone] 1 alpha subcomplex subunit 1 [K03945]
* NDUFA2 (100929783): NADH dehydrogenase [ubiquinone] 1 alpha subcomplex subunit 2 [K03946]
* COXFA4L2 (100929856): NADH dehydrogenase [ubiquinone] 1 alpha subcomplex subunit 4-like 2 [K03948]
* COXFA4 (116419640): cytochrome c oxidase subunit NDUFA4 [K03948]
* NDUFA5 (100924322): NADH dehydrogenase [ubiquinone] 1 alpha subcomplex subunit 5 isoform X1 [K03949]
* NDUFA6 (100919967): NADH dehydrogenase [ubiquinone] 1 alpha subcomplex subunit 6 [K03950]
* NDUFA7 (100918785): NADH dehydrogenase [ubiquinone] 1 alpha subcomplex subunit 7 [K03951]
* NDUFA8 (100913375): NADH dehydrogenase [ubiquinone] 1 alpha subcomplex subunit 8 [K03952]
* NDUFA9 (100933750): NADH dehydrogenase [ubiquinone] 1 alpha subcomplex subunit 9, mitochondrial [K03953]
* NDUFA10 (100915617): NADH dehydrogenase [ubiquinone] 1 alpha subcomplex subunit 10, mitochondrial [K03954]
* NDUFAB1 (100924549): acyl carrier protein, mitochondrial [K03955]
* NDUFA11 (100927317): NADH dehydrogenase [ubiquinone] 1 alpha subcomplex subunit 11 [K03956]
* NDUFA12 (100927182): NADH dehydrogenase [ubiquinone] 1 alpha subcomplex subunit 12 [K11352]
* NDUFA13 (100922703): NADH dehydrogenase [ubiquinone] 1 alpha subcomplex subunit 13 [K11353]
* NDUFB1 (100922855): NADH dehydrogenase [ubiquinone] 1 beta subcomplex subunit 1 [K03957]
* NDUFB2 (100930539): NADH dehydrogenase [ubiquinone] 1 beta subcomplex subunit 2, mitochondrial [K03958]
* NDUFB3 (100927339): NADH dehydrogenase [ubiquinone] 1 beta subcomplex subunit 3 [K03959]
* NDUFB4 (100918876): NADH dehydrogenase [ubiquinone] 1 beta subcomplex subunit 4 [K03960]
* NDUFB5 (100934778): NADH dehydrogenase [ubiquinone] 1 beta subcomplex subunit 5, mitochondrial [K03961]
* NDUFB6 (111719323): NADH dehydrogenase [ubiquinone] 1 beta subcomplex subunit 6 [K03962]
* NDUFB7 (100913747): NADH dehydrogenase [ubiquinone] 1 beta subcomplex subunit 7 [K03963]
* NDUFB8 (100926601): NADH dehydrogenase [ubiquinone] 1 beta subcomplex subunit 8, mitochondrial [K03964]
* NDUFB9 (116420693): NADH dehydrogenase [ubiquinone] 1 beta subcomplex subunit 9 [K03965]
* NDUFB10 (100917145): NADH dehydrogenase [ubiquinone] 1 beta subcomplex subunit 10 [K03966]
* NDUFB11 (100915928): NADH dehydrogenase [ubiquinone] 1 beta subcomplex subunit 11, mitochondrial [K11351]
* NDUFS1 (100914378): NADH-ubiquinone oxidoreductase 75 kDa subunit, mitochondrial [K03934; EC 7.1.1.2]
* NDUFS2 (100922998): NADH dehydrogenase [ubiquinone] iron-sulfur protein 2, mitochondrial [K03935; EC 7.1.1.2]
* NDUFS3 (111721451): NADH dehydrogenase [ubiquinone] iron-sulfur protein 3, mitochondrial [K03936; EC 7.1.1.2]
* NDUFS4 (100930936): NADH dehydrogenase [ubiquinone] iron-sulfur protein 4, mitochondrial [K03937]
* NDUFS5 (100932609): NADH dehydrogenase [ubiquinone] iron-sulfur protein 5 [K03938]
* NDUFS6 (100933792): NADH dehydrogenase [ubiquinone] iron-sulfur protein 6, mitochondrial [K03939]
* NDUFS7 (100922533): NADH dehydrogenase [ubiquinone] iron-sulfur protein 7, mitochondrial [K03940; EC 7.1.1.2]
* NDUFS8 (100918238): NADH dehydrogenase [ubiquinone] iron-sulfur protein 8, mitochondrial [K03941; EC 7.1.1.2]
* NDUFC1 (100929004): NADH dehydrogenase [ubiquinone] 1 subunit C1, mitochondrial [K03967]
* NDUFC2 (100928800): LOW QUALITY PROTEIN: NADH dehydrogenase [ubiquinone] 1 subunit C2 [K03968]
* SDHA (100931806): succinate dehydrogenase [ubiquinone] flavoprotein subunit, mitochondrial [K00234; EC 1.3.5.1]
* SDHB (100924299): succinate dehydrogenase [ubiquinone] iron-sulfur subunit, mitochondrial [K00235; EC 1.3.5.1]
* SDHC (100918297): succinate dehydrogenase cytochrome b560 subunit, mitochondrial [K00236]
* SDHD (100916627): succinate dehydrogenase [ubiquinone] cytochrome b small subunit, mitochondrial [K00237]
* 100920165: cytochrome b-c1 complex subunit Rieske, mitochondrial [K00411; EC 7.1.1.8]
* CYTB (13826445): cytochrome b [K00412]
* 100923048: cytochrome c1, heme protein, mitochondrial [K00413]
* 100919227: cytochrome b-c1 complex subunit 1, mitochondrial [K00414]
* 100935369: cytochrome b-c1 complex subunit 2, mitochondrial [K00415]
* 100933846: cytochrome b-c1 complex subunit 6, mitochondrial [K00416]
* 100928777: cytochrome b-c1 complex subunit 7 [K00417]
* 100934825: cytochrome b-c1 complex subunit 8 [K00418]
* 100933375: cytochrome b-c1 complex subunit 9 [K00419]
* 100931111: cytochrome b-c1 complex subunit 10 [K00420]
* COX3 (13826436): cytochrome c oxidase subunit III [K02262]
* COX1 (13826440): cytochrome c oxidase subunit I [K02256; EC 7.1.1.9]
* COX2 (13826435): cytochrome c oxidase subunit II [K02261]
* 100922691: cytochrome c oxidase subunit 4 isoform 2, mitochondrial isoform X5 [K02263]
* 100924710: cytochrome c oxidase subunit 4 isoform 1, mitochondrial isoform X1 [K02263]
* 100928744: cytochrome c oxidase subunit 5A, mitochondrial [K02264]
* 100919989: cytochrome c oxidase subunit 5B, mitochondrial [K02265]
* 100918528: cytochrome c oxidase subunit 6A2, mitochondrial [K02266]
* 111719270: cytochrome c oxidase subunit 6A1, mitochondrial [K02266]
* 100922461: cytochrome c oxidase subunit 6B1 [K02267]
* 100934493: cytochrome c oxidase subunit 6C [K02268]
* 100921435: cytochrome c oxidase subunit 7A2, mitochondrial [K02270]
* 100922983: cytochrome c oxidase subunit 7A1, mitochondrial-like [K02270]
* COX7A2L (100928083): cytochrome c oxidase subunit 7A-related protein, mitochondrial [K02270]
* 100930775: cytochrome c oxidase subunit 7A1, mitochondrial [K02270]
* 100932664: cytochrome c oxidase subunit 7B, mitochondrial isoform X1 [K02271]
* 100933884: cytochrome c oxidase subunit 7C, mitochondrial [K02272]
* ATP5F1A (100932575): ATP synthase subunit alpha, mitochondrial [K02132]
* ATP5F1B (100921543): ATP synthase subunit beta, mitochondrial [K02133; EC 7.1.2.2]
* ATP5F1C (100920745): ATP synthase subunit gamma, mitochondrial isoform X1 [K02136]
* ATP5F1D (100934419): ATP synthase subunit delta, mitochondrial [K02134]
* ATP5F1E (100930145): LOW QUALITY PROTEIN: ATP synthase subunit epsilon, mitochondrial [K02135]
* ATP6 (13826434): ATP synthase F0 subunit 6 [K02126]
* ATP5PB (100916300): ATP synthase F(0) complex subunit B1, mitochondrial [K02127]
* ATP5MC2 (100914229): ATP synthase F(0) complex subunit C2, mitochondrial isoform X2 [K02128]
* ATP5MC1 (100915508): ATP synthase F(0) complex subunit C1, mitochondrial [K02128]
* ATP5MC3 (100926225): ATP synthase F(0) complex subunit C3, mitochondrial [K02128]
* ATP5PD (100930357): ATP synthase subunit d, mitochondrial [K02138]
* ATP5PO (100923940): ATP synthase subunit O, mitochondrial [K02137]
* ATP5PF (100931914): ATP synthase-coupling factor 6, mitochondrial [K02131]
* ATP8 (13826437): ATP synthase F0 subunit 8 [K02125]
* PSMA6 (100917209): proteasome subunit alpha type-6 isoform X1 [K02730; EC 3.4.25.1]
* PSMA2 (100930249): proteasome subunit alpha type-2 [K02726; EC 3.4.25.1]
* PSMA4 (100921548): proteasome subunit alpha type-4 [K02728; EC 3.4.25.1]
* PSMA7 (100923039): proteasome subunit alpha type-7 [K02731; EC 3.4.25.1]
* PSMA8 (100929199): proteasome subunit alpha-type 8 isoform X1 [K02731; EC 3.4.25.1]
* PSMA5 (100921704): proteasome subunit alpha type-5 [K02729; EC 3.4.25.1]
* PSMA1 (100934809): proteasome subunit alpha type-1 [K02725; EC 3.4.25.1]
* PSMA3 (100925826): proteasome subunit alpha type-3 isoform X1 [K02727; EC 3.4.25.1]
* PSMB6 (100934267): proteasome subunit beta type-6 [K02738; EC 3.4.25.1]
* PSMB7 (100915465): proteasome subunit beta type-7 [K02739; EC 3.4.25.1]
* PSMB3 (100918897): proteasome subunit beta type-3 [K02735; EC 3.4.25.1]
* PSMB2 (100924826): proteasome subunit beta type-2 [K02734; EC 3.4.25.1]
* PSMB5 (100924260): proteasome subunit beta type-5 [K02737; EC 3.4.25.1]
* PSMB1 (100915095): proteasome subunit beta type-1 [K02732; EC 3.4.25.1]
* PSMB4 (100921265): proteasome subunit beta type-4 [K02736; EC 3.4.25.1]
* PSMC2 (100920574): 26S proteasome regulatory subunit 7 isoform X1 [K03061]
* PSMC1 (100932408): 26S proteasome regulatory subunit 4 [K03062]
* PSMC4 (100921684): 26S proteasome regulatory subunit 6B [K03063]
* PSMC6 (100923300): 26S proteasome regulatory subunit 10B [K03064]
* PSMC3 (100917535): 26S proteasome regulatory subunit 6A [K03065]
* PSMC5 (100922728): 26S proteasome regulatory subunit 8 isoform X1 [K03066]
* PSMD2 (100931153): 26S proteasome non-ATPase regulatory subunit 2 isoform X1 [K03028]
* PSMD1 (100926409): 26S proteasome non-ATPase regulatory subunit 1 [K03032]
* PSMD3 (100925706): 26S proteasome non-ATPase regulatory subunit 3 [K03033]
* PSMD9 (100924888): 26S proteasome non-ATPase regulatory subunit 9 [K06693]
* PSMD11 (100920479): 26S proteasome non-ATPase regulatory subunit 11 isoform X1 [K03036]
* PSMD6 (100927917): LOW QUALITY PROTEIN: 26S proteasome non-ATPase regulatory subunit 6 [K03037]
* PSMD7 (100923392): 26S proteasome non-ATPase regulatory subunit 7 [K03038]
* PSMD13 (100923814): 26S proteasome non-ATPase regulatory subunit 13 [K03039]
* PSMD4 (100920478): 26S proteasome non-ATPase regulatory subunit 4 isoform X2 [K03029]
* PSMD14 (100933723): 26S proteasome non-ATPase regulatory subunit 14 isoform X2 [K03030]
* PSMD8 (100915675): 26S proteasome non-ATPase regulatory subunit 8 [K03031]
* ADRM1 (100921743): proteasomal ubiquitin receptor ADRM1 isoform X2 [K06691]
* SEM1 (100919883): 26S proteasome complex subunit SEM1 [K10881]
* C5 (100928673): complement C5 [K03994]
* C6 (100928427): complement component C6 [K03995]
* C7 (100930754): complement component C7 [K03996]
* C8A (100925610): complement component C8 alpha chain [K03997]
* C9 (100933540): complement component C9 [K04000]
* 100918112: complement C1q subcomponent subunit C [K03988]
* 100923174: heat shock 70 kDa protein 1-like [K03283]
* HSPA8 (100932179): heat shock cognate 71 kDa protein [K03283]
* 116419051: heat shock 70 kDa protein 6 [K03283]
* 116423214: heat shock 70 kDa protein 1 [K03283]
* NOTCH1 (100928250): neurogenic locus notch homolog protein 1 [K02599]
* CAV1 (100916741): caveolin-1 isoform X1 [K06278]
* CAV2 (100916483): caveolin-2 [K12958]
* CAV3 (100922621): caveolin-3 [K12959]
* PIK3CB (100929811): phosphatidylinositol 4,5-bisphosphate 3-kinase catalytic subunit beta isoform [K00922; EC 2.7.1.153]
* PIK3CA (100932099): phosphatidylinositol 4,5-bisphosphate 3-kinase catalytic subunit alpha isoform [K00922; EC 2.7.1.153]
* PIK3CD (105749979): phosphatidylinositol 4,5-bisphosphate 3-kinase catalytic subunit delta isoform [K00922; EC 2.7.1.153]
* PIK3R1 (100924976): phosphatidylinositol 3-kinase regulatory subunit alpha isoform X2 [K02649]
* PIK3R2 (100926892): phosphatidylinositol 3-kinase regulatory subunit beta [K02649]
* PIK3R3 (100935230): phosphatidylinositol 3-kinase regulatory subunit gamma isoform X1 [K02649]
* PRKCD (100925245): protein kinase C delta type [K06068; EC 2.7.11.13]
* CYBB (100917667): cytochrome b-245 heavy chain [K21421; EC 1.-.-.-]
* 100932491: cytochrome b-245 light chain isoform X1 [K08009]
* NCF4 (100934453): neutrophil cytosol factor 4 [K08012]
* NCF1 (100920650): neutrophil cytosol factor 1 [K08011]
* NCF2 (100922051): neutrophil cytosol factor 2 [K08010]
* RAC1 (100919657): ras-related C3 botulinum toxin substrate 1 isoform X1 [K04392]
* RAC2 (100932383): ras-related C3 botulinum toxin substrate 2 [K07860]
* MAPK14 (100925013): mitogen-activated protein kinase 14 isoform X2 [K04441; EC 2.7.11.24]
* MAPK13 (100925447): mitogen-activated protein kinase 13 [K04441; EC 2.7.11.24]
* MAPK12 (100928729): mitogen-activated protein kinase 12 isoform X1 [K04441; EC 2.7.11.24]
* MAPK11 (100928990): LOW QUALITY PROTEIN: mitogen-activated protein kinase 11 [K04441; EC 2.7.11.24]
* MAPK9 (100924267): mitogen-activated protein kinase 9 isoform X1 [K04440; EC 2.7.11.24]
* MAPK10 (100928480): mitogen-activated protein kinase 10 isoform X1 [K04440; EC 2.7.11.24]
* MAPK8 (100930815): mitogen-activated protein kinase 8 isoform X1 [K04440; EC 2.7.11.24]
* MAPK1 (100913231): mitogen-activated protein kinase 1 isoform X1 [K04371; EC 2.7.11.24]
* MAPK3 (100934330): mitogen-activated protein kinase 3 [K04371; EC 2.7.11.24]
* CREB1 (100913327): cyclic AMP-responsive element-binding protein 1 isoform X1 [K05870]
* ATF2 (100914193): cyclic AMP-dependent transcription factor ATF-2 isoform X3 [K04450]
* CREB3L1 (100913890): cyclic AMP-responsive element-binding protein 3-like protein 1 [K09048]
* CREB3 (100916355): cyclic AMP-responsive element-binding protein 3 [K09048]
* CREB3L3 (100917654): cyclic AMP-responsive element-binding protein 3-like protein 3 isoform X1 [K09048]
* CREB3L4 (100923082): cyclic AMP-responsive element-binding protein 3-like protein 4 [K09048]
* CREB3L2 (100926416): cyclic AMP-responsive element-binding protein 3-like protein 2 [K09048]
* CREB5 (100922067): cyclic AMP-responsive element-binding protein 5 isoform X1 [K09047]
* ATF6B (100932966): cyclic AMP-dependent transcription factor ATF-6 beta isoform X1 [K09049]
* EGR1 (100921820): early growth response protein 1 [K09203]
* IL1A (105749132): interleukin-1 alpha [K04383]
* IL1B (100922350): interleukin-1 beta [K04519]
* IL6 (105750762): interleukin-6 [K05405]
* TNF (100921875): tumor necrosis factor [K03156]
* GSK3B (100920192): glycogen synthase kinase-3 beta isoform X1 [K03083; EC 2.7.11.26]
* CSNK2A2 (100917554): casein kinase II subunit alpha' isoform X1 [K03097; EC 2.7.11.1]
* CSNK2A1 (100919559): casein kinase II subunit alpha isoform X1 [K03097; EC 2.7.11.1]
* CSNK2B (100922225): casein kinase II subunit beta isoform X2 [K03115]
* KIF5B (100916485): kinesin-1 heavy chain isoform X1 [K10396; EC 5.6.1.3]
* KIF5C (100921508): kinesin heavy chain isoform X1 [K10396; EC 5.6.1.3]
* KIF5A (100931867): kinesin heavy chain isoform X3 [K10396; EC 5.6.1.3]
* KLC2 (100924072): kinesin light chain 2 [K10407]
* KLC1 (100924347): kinesin light chain 1 isoform X1 [K10407]
* KLC4 (100925884): kinesin light chain 4 isoform X1 [K10407]
* KLC3 (100929070): kinesin light chain 3 isoform X1 [K10407]
* 100914278: LOW QUALITY PROTEIN: tubulin alpha chain [K07374]
* 100920490: tubulin alpha-1A chain [K07374]
* 100920562: tubulin alpha-8 chain [K07374]
* 100923223: tubulin alpha-1C chain-like [K07374]
* TUBA1C (100923972): tubulin alpha-1C chain [K07374]
* TUBA8 (100927621): tubulin alpha-8 chain isoform X1 [K07374]
* 100932522: tubulin alpha-1D chain isoform X2 [K07374]
* 100932786: tubulin alpha-4A chain [K07374]
* 105750812: LOW QUALITY PROTEIN: tubulin alpha-1A chain [K07374]
* 116420883: tubulin alpha-3 chain [K07374]
* 100913653: tubulin beta-2B chain [K07375]
* TUBB (100918219): tubulin beta chain isoform X2 [K07375]
* TUBB4B (100920771): tubulin beta-4B chain [K07375]
* TUBB4A (100929714): tubulin beta-4A chain [K07375]
* TUBB1 (100930400): tubulin beta-1 chain isoform X1 [K07375]
* TUBB6 (100932679): tubulin beta-6 chain [K07375]
* TUBB3 (100932736): tubulin beta-3 chain [K07375]
* 100934059: tubulin beta-2A chain [K07375]
